Organism: Lautropia mirabilis ATCC 51599
Category: Metabolic
Propagated by homology from PW002072

## Reactions among these elements
1. Adenosine monophosphate + Pyrophosphate <=> Adenine + Phosphoribosyl pyrophosphate; catalyst: Adenine phosphoribosyltransferase, adenine phosphoribosyltransferase
2. Adenosine + Water => β-D-ribofuranose + Adenine; catalyst: riboflavin synthase

## Proteins
riboflavin synthase; Adenine phosphoribosyltransferase; UDP-N-acetylmuramate--L-alanine ligase

## Genes in the diagram
HMPREF0551_2295, HMPREF0551_0609, ribE, apt, murC

## Compounds and other labels in the diagram
Adenine; Adenosine; Adenosine monophosphate; Amino acid; D-Ribose 5-phosphate; Hydrogen Ion; Magnesium; Phosphoribosyl pyrophosphate; Protein; Pyrophosphate; Water; β-D-ribofuranose

## Description
Adenosine is first incorporated into the cytosol through either a nupG or a nupC transporter. Once in the cytosol, adenosine is degraded into adenine by reacting with a water and a adenosine nucleosidase, releasing a D-ribofuranose and a adenine. The adenine then reacts with a PRPP through a adenine phosphoribosyltransferase resulting in the release of a pyrophosphate and an AMP . The AMP in turn reacts with a water molecule through a AMP nucleosidase resulting in the release of a D-ribofuranose 5-phosphate and a adenine.

Pathway: Adenine and Adenosine Salvage III (PW548891)